# Arginine biosynthesis - Blastomonas fulva
KEGG pathway bfw00220
Organism: Blastomonas fulva (Prokaryotes > Bacteria > Alphaproteobacteria > Blastomonas)
Derived from the reference map by orthology, which does not show that the pathway is active here.
Class: Metabolism > Amino acid metabolism

Ornithine biosynthesis, glutamate => ornithine (module M00028, complete in this genome):
Step 1: L-Glutamate => N-Acetyl-L-glutamate. Acetyl-CoA + L-Glutamate <=> CoA + N-Acetyl-L-glutamate (R00259, EC 2.3.1.1). Catalysed by glutamate N-acetyltransferase / amino-acid N-acetyltransferase: B5J99_15820.
Step 2: N-Acetyl-L-glutamate => N-Acetyl-L-glutamate 5-phosphate. ATP + N-Acetyl-L-glutamate <=> ADP + N-Acetyl-L-glutamate 5-phosphate (R02649, EC 2.7.2.8). Catalysed by acetylglutamate kinase: B5J99_06825.
Step 3: N-Acetyl-L-glutamate 5-phosphate => N-Acetyl-L-glutamate 5-semialdehyde. N-Acetyl-L-glutamate 5-semialdehyde + Orthophosphate + NADP+ <=> N-Acetyl-L-glutamate 5-phosphate + NADPH + H+ (R03443, EC 1.2.1.38). Catalysed by N-acetyl-gamma-glutamyl-phosphate reductase: B5J99_01635.
Step 4: N-Acetyl-L-glutamate 5-semialdehyde => N-Acetylornithine. N-Acetylornithine + 2-Oxoglutarate <=> N-Acetyl-L-glutamate 5-semialdehyde + L-Glutamate (R02283, EC 2.6.1.11). Catalysed by acetylornithine/N-succinyldiaminopimelate aminotransferase: B5J99_08505.
Step 5: N-Acetylornithine <=> L-Ornithine. N-Acetylornithine + L-Glutamate <=> L-Ornithine + N-Acetyl-L-glutamate (R02282, EC 2.3.1.35). Catalysed by glutamate N-acetyltransferase / amino-acid N-acetyltransferase: B5J99_15820.

Arginine biosynthesis, ornithine => arginine (module M00844, complete in this genome):
Step 1: Carbamoyl phosphate + L-Ornithine => L-Citrulline. Carbamoyl phosphate + L-Ornithine <=> Orthophosphate + L-Citrulline (R01398, EC 2.1.3.3). Catalysed by ornithine carbamoyltransferase: B5J99_08510.
Step 2: L-Citrulline + L-Aspartate => N-(L-Arginino)succinate. ATP + L-Citrulline + L-Aspartate <=> AMP + Diphosphate + N-(L-Arginino)succinate (R01954, EC 6.3.4.5). Catalysed by argininosuccinate synthase: B5J99_09490.
Step 3: N-(L-Arginino)succinate => L-Arginine + Fumarate. N-(L-Arginino)succinate <=> Fumarate + L-Arginine (R01086, EC 4.3.2.1). Catalysed by argininosuccinate lyase: B5J99_15120.

Ornithine-ammonia cycle (module M00978, partly present):
Step 1: Ammonia => L-Glutamine. ATP + L-Glutamate + Ammonia <=> ADP + Orthophosphate + L-Glutamine (R00253, EC 6.3.1.2). Catalysed by glutamine synthetase: B5J99_17200.
Step 2: L-Glutamine => Carbamoyl phosphate. 2 ATP + L-Glutamine + HCO3- + H2O <=> 2 ADP + Orthophosphate + L-Glutamate + Carbamoyl phosphate (R00575, EC 6.3.5.5). Catalysed by carbamoyl-phosphate synthase large subunit: B5J99_05850, B5J99_12070; carbamoyl-phosphate synthase small subunit: B5J99_12060.
Step 3: Carbamoyl phosphate => L-Citrulline. Reaction R01398 (B5J99_08510), as in step 1 of module M00844.
Step 4: L-Citrulline => N-(L-Arginino)succinate. Reaction R01954 (B5J99_09490), as in step 2 of module M00844.
Step 5: N-(L-Arginino)succinate => L-Arginine. Reaction R01086 (B5J99_15120), as in step 3 of module M00844.
Step 6: L-Arginine => CO2 + Ammonia. Reaction R13308. No gene is listed for this step.

Further reactions:
L-Glutamate <=> Ammonia. L-Glutamate + NAD+ + H2O <=> 2-Oxoglutarate + Ammonia + NADH + H+ (R00243, EC 1.4.1.2). Catalysed by glutamate dehydrogenase: B5J99_18340.
L-Glutamate <=> Ammonia. L-Glutamate + NADP+ + H2O <=> 2-Oxoglutarate + Ammonia + NADPH + H+ (R00248, EC 1.4.1.4). Catalysed by glutamate dehydrogenase (NADP+): B5J99_00330.
L-Glutamine => Ammonia. L-Glutamine + H2O <=> L-Glutamate + Ammonia (R00256, EC 3.5.1.2, 6.3.5.5). Catalysed by glutaminase: B5J99_02255; carbamoyl-phosphate synthase large subunit: B5J99_05850, B5J99_12070; carbamoyl-phosphate synthase small subunit: B5J99_12060; phosphoribosylformylglycinamidine synthase subunit PurQ / glutaminase: B5J99_09325.
Urea <=> Urea-1-carboxylate. ATP + Urea + HCO3- <=> ADP + Orthophosphate + Urea-1-carboxylate (R00774, EC 6.3.4.6). Catalysed by urea/guanidine carboxylase: B5J99_05040.
Urea-1-carboxylate => CO2. Urea-1-carboxylate + H2O <=> 2 CO2 + 2 Ammonia (R00005, EC 3.5.1.54). Catalysed by allophanate hydrolase: B5J99_05045.
2-Oxoglutarate => L-Glutamate. L-Aspartate + 2-Oxoglutarate <=> Oxaloacetate + L-Glutamate (R00355, EC 2.6.1.1). Catalysed by aspartate aminotransferase: B5J99_12520.

Compounds on the reference map, across all species:
CO2; Ammonia; L-Glutamate; 2-Oxoglutarate; L-Aspartate; L-Arginine; L-Glutamine; L-Ornithine; Urea; Fumarate; Carbamoyl phosphate; L-Citrulline; N-Acetylornithine; N-Acetyl-L-glutamate; Urea-1-carboxylate; N-Acetyl-L-glutamate 5-semialdehyde; N-(L-Arginino)succinate; N-Acetyl-L-glutamate 5-phosphate; N-Acetyl-L-citrulline; LysW-L-glutamate; LysW-L-glutamyl 5-phosphate; LysW-L-glutamate 5-semialdehyde; LysW-L-ornithine

Modules complete in this genome:
Ornithine biosynthesis, glutamate => ornithine (M00028)
Arginine biosynthesis, ornithine => arginine (M00844)

Related pathways:
Citrate cycle (TCA cycle); Pyrimidine metabolism; Alanine, aspartate and glutamate metabolism; Arginine and proline metabolism; D-Amino acid metabolism; Nitrogen metabolism
